# Cobalamin transport and metabolism - Mycobacterium novum
KEGG pathway mnm04980
Organism: Mycobacterium novum (Prokaryotes > Bacteria > Actinomycetota > Mycobacterium)
Projected from a reference pathway through KEGG orthologs, so not all of it need apply to this organism.
Only part of this genome's gene assignments is listed here.
Class: Organismal Systems > Digestive system

Interactions and regulation (reference wiring, genes placed by orthology):
- Key: -> activation, -| inhibition, => induced expression, =| repressed expression, --- binding, -+- dissociation, ..> indirect effect, -/- lost interaction, ... state change.
- MNVM_05450 [MMAB] -> Cob(II)alamin (binding/association)
- Cobamide coenzyme -> mutA/MNVM_38310 [MUT]
- Cobamide coenzyme --- MNVM_25670 [MMAA]
- MNVM_25670 [MMAA] --- mutA/MNVM_38310 [MUT]

Genes:
- metH (MNVM_00940): methionine synthase [K00548; EC 2.1.1.13]
- MNVM_05450: cob(I)yrinic acid a,c-diamide adenosyltransferase [K00798; EC 2.5.1.17]
- mutA (MNVM_38300): putative methylmalonyl-CoA mutase small subunit [K01847; EC 5.4.99.2]
- MNVM_38310: methylmalonyl-CoA mutase [K01847; EC 5.4.99.2]
- MNVM_25670: LAO/AO transport system ATPase [K07588; EC 3.6.5.-]
